methylglyoxal degradation III

Organism: Brassica rapa ssp. Pekinensis
Source: ChinesecabbageCyc enzyme list, placed on PMN pathways by enzyme name (computationally predicted pathway/genome database)

Reaction steps:
1. H+ + methylglyoxal + NADPH => hydroxyacetone + NADP+ (EC 1.1.1.21; RXN0-4281)
   enzyme: methylglyoxal reductase, encoded by BRAA03G019630.3.5C, BRAA03G019640.3.5C, BRAA04G009500.3.5C, BRAA09G046710.3.5C, BRAA05G007590.3.5C, BRAA05G007600.3.5C, BRAA05G007620.3.5C, BRAA05G007630.3.5C, BRAA05G007640.3.5C, BRAA10G000220.3.5C, BRAA05G041060.3.5C, BRAA05G043370.3.5C, BRAA10G021990.3.5C, BRAA06G026990.3.5C, BRAA01G027000.3.5C, BRAA01G044520.3.5C, BRAA02G045540.3.5C
2. hydroxyacetone + NADH + H+ <=> (S)-propane-1,2-diol + NAD+ (RXN-8632)
   no enzyme is linked to this step in the database

Genes (17): BRAA03G019630.3.5C, BRAA03G019640.3.5C, BRAA04G009500.3.5C, BRAA09G046710.3.5C, BRAA05G007590.3.5C, BRAA05G007600.3.5C, BRAA05G007620.3.5C, BRAA05G007630.3.5C, BRAA05G007640.3.5C, BRAA10G000220.3.5C, BRAA05G041060.3.5C, BRAA05G043370.3.5C, BRAA10G021990.3.5C, BRAA06G026990.3.5C, BRAA01G027000.3.5C, BRAA01G044520.3.5C, BRAA02G045540.3.5C

Identifier: PWY-5453
Pathway class: Methylglyoxal Detoxification
Linked pathways: methylglyoxal -> L-threonine degradation III (to methylglyoxal)
Evidence in the reference record: experimental

Summary (from the reference record of this pathway):
General Background

Methylglyoxal is produced in small amounts during glycolysis (via glycerone phosphate), fatty acid metabolism (via acetone), and protein metabolism (via aminoacetone). Methylglyoxal is highly toxic, most likely as a result of its interaction with protein side chains (see [PMID 10597025] for a review). There are several pathways for the detoxification of methylglyoxal, based on different enzymes that are able to convert methylglyoxal to less toxic compounds. These enzymes include glyoxalase enzymes, methylglyoxal reductases, aldose reductases, aldehyde reductases and methylglyoxal dehydrogenases.

About This Pathway

There are several pathways for the removal of methylglyoxal. In this pathway, methylglyoxal is reduced to acetol by the action of various enymes possessing L-glyceraldehyde 3-phosphate reductase activity. Most of the enzymes that have been characterized with this activity belong to the family of NADPH-dependent aldo-keto reductases (AKRs). For example, the human aldose reductase (EC 1.1.1.21) and aldehyde reductase (EC 1.1.1.2) are both capable of reducing methylglyoxal to acetol [PMID 1537826]. Other mammalian AKRs that were shown to catalyze this reaction include AKR1, AKR1A, AKR1B1, AKR7, AKR7A2 and AKR7A5 [PMID 16919, 10510318, 12123834, 12604212].

Several Escherichia coli K-12 enzymes homologous to the mammalian AKRs have also been shown to catalyze the same reaction [PMID 9095467]. Overexpression of the aldo-keto reductase AKR14A1, encoded by the yghZ gene, leads to increased resistance to methylglyoxal [PMID 12583903]. In addition, three other genes ( yeaE, dkgA, and dkgB) were shown to encode proteins with similar activities [PMID 16077126]. All four proteins were purified, and shown to catalyze the reaction in vitro, in the presence of NADPH. A similar enzyme has been identified in cyanobacteria [PMID 16804176].

A variation has been found in the Saccharomycete fungus Cyberlindnera mrakii, in which an NADH-dependent methylglyoxal reductase has been documented [Inoue92].

Prolonged incubations of Escherichia coli cell-free extracts with methylglyoxal resulted in conversion of acetol to (S)-propane-1,2-diol [PMID 16077126]. The enzyme proposed to catalyze this reaction is L-1,2-propanediol dehydrogenase / glycerol dehydrogenase [PMID 6183251, 3920199]. A similar conversion has been observed in other microorganisms, such as Thermoanaerobacterium thermosaccharolyticum [Cameron86]. In bacteria (S)-propane-1,2-diol is a dead-end metabolite and exits the cell rapidly [PMID 2644239].

The same reaction has also been observed in mammalian systems, where it is catalyzed by aldose reductase [PMID 1537826]. In mammals (S)-propane-1,2-diol is metabolized in the liver to L-lactate [PMID 1537826].
